One subsystem of EMBL GEMs Halomonas subterranea CGMCC 1 6495, a genome-scale metabolic model of Halomonas subterranea CGMCC 1 6495: 75 reactions and 98 genes.
The model file names no subsystems; reactions are grouped by the subsystem or pathway that their identifiers have in BiGG, VMH, KEGG or MetaCyc, so a group may be only a fragment of its pathway.

1. 2 Phosphoglycolate transport inout via proton symport
   H+ [extracellular space] + 2-Phosphoglycolate [extracellular space] <=> 2-Phosphoglycolate [cytosol] + H+ [cytosol]

2. 4-hydroxy-L-threonine transport
   4-Hydroxy-L-threonine [extracellular space] <=> 4-Hydroxy-L-threonine [periplasm]
   Genes: WP_092825553.1

3. Acetoin transport via ABC system
   ATP [cytosol] + H2O [cytosol] + R Acetoin [extracellular space] => ADP [cytosol] + H+ [cytosol] + Phosphate [cytosol] + R Acetoin [cytosol]

4. Adenosine transport in via proton symport
   Adenosine [extracellular space] + H+ [extracellular space] => Adenosine [cytosol] + H+ [cytosol]
   Genes: WP_092826974.1

5. L-arabinose transport via ABC system, EC 3.6.3.17
   ATP [cytosol] + H2O [cytosol] + L-Arabinose [extracellular space] => ADP [cytosol] + L-Arabinose [cytosol] + H+ [cytosol] + Phosphate [cytosol]
   Genes: WP_092829284.1 or (WP_092824235.1 and WP_092824238.1 and WP_092824240.1)

6. L aspartate reversible transport via proton symport
   L-Aspartate [extracellular space] + H+ [extracellular space] <=> L-Aspartate [cytosol] + H+ [cytosol]
   Genes: WP_092826805.1

7. Cadminum transport out via antiport
   Cadmium [cytosol] + H+ [extracellular space] + Potassium [extracellular space] => H+ [cytosol] + Potassium [cytosol] + Cadmium [extracellular space]
   Genes: WP_092825643.1

8. Choline transport via ABC system
   ATP [cytosol] + H2O [cytosol] + Choline [extracellular space] => ADP [cytosol] + Choline [cytosol] + H+ [cytosol] + Phosphate [cytosol]
   Genes: WP_092828562.1 and WP_092828564.1 and WP_092828566.1 and WP_092828647.1

9. L-carnitine transport via ABC system
   ATP [cytosol] + H2O [cytosol] + L-Carnitine [extracellular space] => ADP [cytosol] + L-Carnitine [cytosol] + H+ [cytosol] + Phosphate [cytosol]

10. Chromate transport out via proton antiport
   H+ [extracellular space] + Chromate [cytosol] => H+ [cytosol] + Chromate [extracellular space]
   Genes: WP_092826908.1 or WP_092826910.1

11. Cytosine transport in via proton symport
   Cytosine [extracellular space] + H+ [extracellular space] => Cytosine [cytosol] + H+ [cytosol]
   Genes: WP_092824270.1

12. Copper export via ATPase, EC 3.6.3.4
   ATP [cytosol] + Cu2+ [cytosol] + H2O [cytosol] => ADP [cytosol] + H+ [cytosol] + Phosphate [cytosol] + Cu2+ [extracellular space]
   Genes: WP_092825649.1

13. L cystine transport via ABC system
   ATP [cytosol] + H2O [cytosol] + L-Cystathionine [extracellular space] => ADP [cytosol] + L-Cystathionine [cytosol] + H+ [cytosol] + Phosphate [cytosol]

14. Cytidine transport in via proton symport
   Cytidine [extracellular space] + H+ [extracellular space] => Cytidine [cytosol] + H+ [cytosol]
   Genes: WP_092826974.1

15. Diacetyl transport out via proton antiport
   H+ [extracellular space] + Diacetyl [cytosol] => H+ [cytosol] + Diacetyl [extracellular space]

16. D-alanine transport via proton symport
   D-Alanine [extracellular space] + H+ [extracellular space] <=> D-Alanine [cytosol] + H+ [cytosol]
   Genes: WP_092826237.1 or WP_092826884.1 or WP_092828359.1

17. Dextrin transport in via proton symport
   H+ [extracellular space] + Dextrin [extracellular space] => H+ [cytosol] + Dextrin [cytosol]

18. D-serine transport via proton symport
   H+ [extracellular space] + D-Serine [extracellular space] <=> H+ [cytosol] + D-Serine [cytosol]
   Genes: WP_092828359.1

19. Ethanolamine transport inout via proton symport
   Ethanolamine [extracellular space] + H+ [extracellular space] => Ethanolamine [cytosol] + H+ [cytosol]
   Genes: WP_092827526.1

20. Formate transport in via proton symport
   Formate [extracellular space] + H+ [extracellular space] => Formate [cytosol] + H+ [cytosol]
   Genes: WP_092830663.1

21. D-fructose transport via PEP:Pyr PTS
   Phosphoenolpyruvate [cytosol] + D-Fructose [extracellular space] => D-Fructose 1-phosphate [cytosol] + Pyruvate [cytosol]
   Genes: (WP_092829303.1 and WP_092829307.1) or (WP_092825356.1 and WP_092825360.1 and WP_092825569.1)

22. D-fructose transport in via proton symport (periplasm)
   D-Fructose [periplasm] + H+ [periplasm] => D-Fructose [cytosol] + H+ [cytosol]
   Genes: WP_092825986.1

23. Glucose 1 phosphate transport via phosphate antiport
   2 Phosphate [cytosol] + D-Glucose 1-phosphate [extracellular space] => D-Glucose 1-phosphate [cytosol] + 2 Phosphate [extracellular space]

24. Galactarate transport in via proton symport
   H+ [extracellular space] + D Galactarate [extracellular space] => H+ [cytosol] + D Galactarate [cytosol]

25. D-glucose transport via ABC system, EC 3.6.3.17
   ATP [cytosol] + H2O [cytosol] + D-Glucose [extracellular space] => ADP [cytosol] + D-Glucose [cytosol] + H+ [cytosol] + Phosphate [cytosol]
   Genes: WP_092829286.1 and WP_092829288.1 and WP_092829543.1

26. L-glutamine transport via ABC system, EC 3.6.3.21
   ATP [cytosol] + H2O [cytosol] + L-Glutamine [extracellular space] => ADP [cytosol] + L-Glutamine [cytosol] + H+ [cytosol] + Phosphate [cytosol]
   Genes: WP_092824966.1 and WP_092824968.1 and WP_092824970.1

27. L-glutamate transport via ABC system, EC 3.6.3.21
   ATP [cytosol] + H2O [cytosol] + L-Glutamate [extracellular space] => ADP [cytosol] + L-Glutamate [cytosol] + H+ [cytosol] + Phosphate [cytosol]
   Genes: WP_092824966.1 and WP_092825904.1

28. L glutamate transport via proton symport  reversible
   L-Glutamate [extracellular space] + H+ [extracellular space] <=> L-Glutamate [cytosol] + H+ [cytosol]
   Genes: WP_092826805.1

29. Na+/glutamate symport
   L-Glutamate [extracellular space] + Sodium [extracellular space] => L-Glutamate [cytosol] + Sodium [cytosol]
   Genes: WP_092826805.1

30. Glycine transport via ABC system
   ATP [cytosol] + H2O [cytosol] + Glycine [periplasm] => ADP [cytosol] + Glycine [cytosol] + H+ [cytosol] + Phosphate [cytosol]
   Genes: (WP_066320972.1 and WP_092824711.1 and WP_092824713.1 and WP_092825084.1) or (WP_066318628.1 and WP_092827277.1 and WP_092827279.1 and WP_092827281.1 and WP_092827283.1)

31. Glycine betaine transport via ABC system
   ATP [cytosol] + H2O [cytosol] + Glycine betaine [extracellular space] => ADP [cytosol] + Glycine betaine [cytosol] + H+ [cytosol] + Phosphate [cytosol]
   Genes: (WP_092826072.1 and WP_092826074.1 and WP_092826076.1) or (WP_092828562.1 and WP_092828564.1 and WP_092828566.1 and WP_092828647.1)

32. Glycine betaine transport via proton symport, reversible
   Glycine betaine [extracellular space] + H+ [extracellular space] <=> Glycine betaine [cytosol] + H+ [cytosol]
   Genes: WP_092824673.1 or WP_092826458.1

33. Sn-Glycerol 3-phosphate transport via ABC system, EC 3.6.3.20
   ATP [cytosol] + H2O [cytosol] + Glycerol 3-phosphate [extracellular space] => ADP [cytosol] + Glycerol 3-phosphate [cytosol] + H+ [cytosol] + Phosphate [cytosol]
   Genes: (WP_092824282.1 and WP_092824284.1 and WP_092824286.1) or (WP_092827195.1 and WP_092827197.1 and WP_092827199.1 and WP_092827201.1)

34. Hexadecanoate transport via proton symport
   H+ [extracellular space] + Hexadecanoate (n-C16:0) [extracellular space] => H+ [cytosol] + Hexadecanoate (n-C16:0) [cytosol]
   Genes: WP_092827699.1

35. Hexadecanoate transport via proton symport
   H+ [periplasm] + Hexadecanoate (n-C16:0) [periplasm] => H+ [cytosol] + Hexadecanoate (n-C16:0) [cytosol]
   Genes: WP_092825244.1 or WP_092827699.1

36. Mercury transport
   Hg2+ [extracellular space] <=> Hg2+ [cytosol]

37. Indoleacetaldehyde transport  extracellular
   Indole 3 acetaldehyde [cytosol] <=> Indole 3 acetaldehyde [extracellular space]

38. Potassium ABC transporter, EC 3.6.3.12
   ATP [cytosol] + H2O [cytosol] + Potassium [extracellular space] => ADP [cytosol] + H+ [cytosol] + Potassium [cytosol] + Phosphate [cytosol]
   Genes: WP_092829270.1 and WP_092829272.1 and WP_092829389.1

39. Potassium transport via uniport (facilitated diffusion)
   Potassium [extracellular space] => Potassium [cytosol]
   Genes: WP_092829719.1

40. L lysine transport out via proton antiport reversible
   L-Lysine [cytosol] + H+ [extracellular space] => H+ [cytosol] + L-Lysine [extracellular space]
   Genes: WP_092831053.1

41. Maltose transport via ABC system, EC 3.6.3.19
   ATP [cytosol] + H2O [cytosol] + Maltose [extracellular space] => ADP [cytosol] + H+ [cytosol] + Maltose [cytosol] + Phosphate [cytosol]
   Genes: WP_092829286.1 and WP_092829288.1 and WP_092829543.1

42. MALTHPabc
   ATP [cytosol] + H2O [cytosol] + Maltoheptaose [extracellular space] => ADP [cytosol] + H+ [cytosol] + Maltoheptaose [cytosol] + Phosphate [cytosol]
   Genes: WP_092829286.1 and WP_092829288.1 and WP_092829543.1

43. L-methionine transport via ABC system
   ATP [cytosol] + H2O [cytosol] + L-Methionine [extracellular space] => ADP [cytosol] + H+ [cytosol] + L-Methionine [cytosol] + Phosphate [cytosol]
   Genes: WP_092828851.1 and WP_092828853.1 and WP_092828855.1

44. Magnesium transport in/out via permease (no H+)
   Magnesium [extracellular space] => Magnesium [cytosol]
   Genes: WP_092824944.1 or WP_092826676.1

45. Manganese transport via ABC system, EC 3.6.3.35
   ATP [cytosol] + H2O [cytosol] + Mn2+ [extracellular space] => ADP [cytosol] + H+ [cytosol] + Mn2+ [cytosol] + Phosphate [cytosol]
   Genes: WP_092827139.1

46. NADH: quinone oxidoreductas, NQR-type
   4 H+ [cytosol] + Sodium [cytosol] + NADH [cytosol] + Ubiquinone-8 [cytosol] => NAD+ [cytosol] + Ubiquinol-8 [cytosol] + 3 H+ [periplasm] + Sodium [periplasm]
   Genes: WP_092828755.1 and WP_092828757.1 and WP_092828759.1 and WP_092828761.1 and WP_092828763.1 and WP_092828765.1

47. Sodium proton antiporter (H:NA is 2)
   Sodium [cytosol] + 2 H+ [extracellular space] => 2 H+ [cytosol] + Sodium [extracellular space]
   Genes: WP_092824428.1

48. Ammonia ireversible transport (periplasm)
   H+ [periplasm] + Ammonium [periplasm] => H+ [cytosol] + Ammonium [cytosol]
   Genes: WP_092824722.1 or WP_092828389.1

49. Nickel transport via ABC system, EC 3.6.3.24
   ATP [cytosol] + H2O [cytosol] + Nickel [extracellular space] => ADP [cytosol] + H+ [cytosol] + Nickel [cytosol] + Phosphate [cytosol]

50. O-antigen unit (O5) translocase
   H+ [periplasm] + Undecaprenyl diphosphate galactose-rhamnose-mannose-abequose-acetyl [cytosol] => H+ [cytosol] + Undecaprenyl diphosphate galactose-rhamnose-mannose-abequose-acetyl [periplasm]

51. O-antigen unit (O5) translocase
   Undecaprenyl diphosphate galactose-rhamnose-mannose-abequose-acetyl [periplasm] => Undecaprenyl diphosphate galactose-rhamnose-mannose-abequose-acetyl [extracellular space]

52. Octadecanoate transport via proton symport
   H+ [extracellular space] + Octadecanoate (n-C18:0) [extracellular space] => H+ [cytosol] + Octadecanoate (n-C18:0) [cytosol]
   Genes: WP_092827699.1

53. Octadecanoate transport via proton symport
   H+ [periplasm] + Octadecanoate (n-C18:0) [periplasm] => H+ [cytosol] + Octadecanoate (n-C18:0) [cytosol]
   Genes: WP_092830848.1

54. Octadecenoate transport via proton symport
   H+ [periplasm] + Octadecenoate (n-C18:1) [periplasm] => H+ [cytosol] + Octadecenoate (n-C18:1) [cytosol]
   Genes: WP_092830848.1

55. Phosphate transport via ABC system, EC 3.6.3.27
   ATP [cytosol] + H2O [cytosol] + Phosphate [extracellular space] => ADP [cytosol] + H+ [cytosol] + 2 Phosphate [cytosol]
   Genes: WP_092830832.1

56. L-proline transport via ABC system
   ATP [cytosol] + H2O [cytosol] + L-Proline [extracellular space] => ADP [cytosol] + H+ [cytosol] + Phosphate [cytosol] + L-Proline [cytosol]
   Genes: WP_092826072.1 and WP_092826074.1 and WP_092826076.1

57. Putrescine transport via ABC system, EC 3.6.3.31
   ATP [cytosol] + H2O [cytosol] + Putrescine [extracellular space] => ADP [cytosol] + H+ [cytosol] + Phosphate [cytosol] + Putrescine [cytosol]
   Genes: WP_092826506.1 and WP_092828011.1 and WP_092828013.1 and WP_092828015.1

58. Agmatine/putrescine antiporter (periplasm)
   Putrescine [cytosol] + Agmatine [periplasm] <=> Agmatine [cytosol] + Putrescine [periplasm]

59. QUINtex
   Quinate [extracellular space] <=> Quinate [periplasm]

60. Raffinose transport in via proton symport
   H+ [extracellular space] + Raffinose [extracellular space] => H+ [cytosol] + Raffinose [cytosol]

61. D-ribose transport via ABC system, EC 3.6.3.17
   ATP [cytosol] + H2O [cytosol] + D-Ribose [extracellular space] => ADP [cytosol] + H+ [cytosol] + Phosphate [cytosol] + D-Ribose [cytosol]
   Genes: WP_092829286.1 and WP_092829288.1 and WP_092829543.1

62. Ferredoxin:NAD oxidoreductase ( 2 protons traslocation)
   3 H+ [cytosol] + NAD+ [cytosol] + Ferredoxin (reduced form 4:2) [cytosol] => NADH [cytosol] + 2 H+ [extracellular space] + Ferredoxin (oxidized form 4:2) [cytosol]
   Genes: WP_066320431.1 and WP_092829453.1 and WP_092829455.1 and WP_092829457.1 and WP_092829459.1 and WP_092829461.1

63. L-serine transport via ABC system (periplasm)
   ATP [cytosol] + H2O [cytosol] + L-Serine [periplasm] => ADP [cytosol] + H+ [cytosol] + Phosphate [cytosol] + L-Serine [cytosol]
   Genes: WP_066318628.1 and WP_092827277.1 and WP_092827279.1 and WP_092827281.1 and WP_092827283.1

64. Sulfate transport in via proton symport
   H+ [extracellular space] + Sulfate [extracellular space] => H+ [cytosol] + Sulfate [cytosol]
   Genes: WP_092826171.1 or WP_092828552.1

65. Sulfur diffusion
   Sulfur [extracellular space] <=> Sulfur [cytosol]
   Genes: none (spontaneous)

66. Sucrose transport via PEP:Pyr PTS
   Phosphoenolpyruvate [cytosol] + Sucrose [extracellular space] => Pyruvate [cytosol] + Sucrose 6-phosphate [cytosol]

67. Sulfate transport via ABC system, EC 3.6.3.25
   ATP [cytosol] + H2O [cytosol] + Sulfate [extracellular space] => ADP [cytosol] + H+ [cytosol] + Phosphate [cytosol] + Sulfate [cytosol]
   Genes: WP_092828552.1 or (WP_092828049.1 and WP_092828051.1 and WP_092828053.1 and WP_092828055.1)

68. Thymidine transport in via proton symport
   H+ [extracellular space] + Thymidine [extracellular space] => H+ [cytosol] + Thymidine [cytosol]
   Genes: WP_092826974.1

69. Trehalose  transport via ABC system
   ATP [cytosol] + H2O [cytosol] + Trehalose [extracellular space] => ADP [cytosol] + H+ [cytosol] + Phosphate [cytosol] + Trehalose [cytosol]
   Genes: WP_092829286.1 and WP_092829288.1 and WP_092829543.1

70. Thiosulfate transport via ABC system, EC 3.6.3.25
   ATP [cytosol] + H2O [cytosol] + Thiosulfate [extracellular space] => ADP [cytosol] + H+ [cytosol] + Phosphate [cytosol] + Thiosulfate [cytosol]
   Genes: WP_092828552.1 or (WP_092828049.1 and WP_092828051.1 and WP_092828053.1 and WP_092828055.1)

71. Tetradecanoate transport via proton symport
   H+ [extracellular space] + Tetradecanoate (n-C14:0) [extracellular space] => H+ [cytosol] + Tetradecanoate (n-C14:0) [cytosol]
   Genes: WP_092827699.1

72. Uracil transport in via proton symport
   H+ [extracellular space] + Uracil [extracellular space] => H+ [cytosol] + Uracil [cytosol]
   Genes: WP_092824366.1 or WP_092826314.1 or WP_092828867.1

73. D-xylose transport via ABC system
   ATP [cytosol] + H2O [cytosol] + D-Xylose [extracellular space] => ADP [cytosol] + H+ [cytosol] + Phosphate [cytosol] + D-Xylose [cytosol]
   Genes: WP_092829286.1 and WP_092829288.1 and WP_092829543.1

74. Zinc transport out via antiport
   Zinc [cytosol] + H+ [extracellular space] + Potassium [extracellular space] => H+ [cytosol] + Potassium [cytosol] + Zinc [extracellular space]
   Genes: WP_092825643.1

75. Zinc transport via ABC system, EC 3.6.3.5
   ATP [cytosol] + H2O [cytosol] + Zinc [extracellular space] => ADP [cytosol] + H+ [cytosol] + Phosphate [cytosol] + Zinc [cytosol]
   Genes: WP_092827139.1

Genes: WP_092825553.1, WP_092826974.1, WP_092829284.1, WP_092824235.1, WP_092824238.1, WP_092824240.1, WP_092826805.1, WP_092825643.1, WP_092828562.1, WP_092828564.1, WP_092828566.1, WP_092828647.1, WP_092826908.1, WP_092826910.1, WP_092824270.1, WP_092825649.1, WP_092826237.1, WP_092826884.1, WP_092828359.1, WP_092827526.1, WP_092830663.1, WP_092829303.1, WP_092829307.1, WP_092825356.1, WP_092825360.1, WP_092825569.1, WP_092825986.1, WP_092829286.1, WP_092829288.1, WP_092829543.1, WP_092824966.1, WP_092824968.1, WP_092824970.1, WP_092825904.1, WP_066320972.1, WP_092824711.1, WP_092824713.1, WP_092825084.1, WP_066318628.1, WP_092827277.1, WP_092827279.1, WP_092827281.1, WP_092827283.1, WP_092826072.1, WP_092826074.1, WP_092826076.1, WP_092824673.1, WP_092826458.1, WP_092824282.1, WP_092824284.1, WP_092824286.1, WP_092827195.1, WP_092827197.1, WP_092827199.1, WP_092827201.1, WP_092827699.1, WP_092825244.1, WP_092829270.1, WP_092829272.1, WP_092829389.1, WP_092829719.1, WP_092831053.1, WP_092828851.1, WP_092828853.1, WP_092828855.1, WP_092824944.1, WP_092826676.1, WP_092827139.1, WP_092828755.1, WP_092828757.1, WP_092828759.1, WP_092828761.1, WP_092828763.1, WP_092828765.1, WP_092824428.1, WP_092824722.1, WP_092828389.1, WP_092830848.1, WP_092830832.1, WP_092826506.1, WP_092828011.1, WP_092828013.1, WP_092828015.1, WP_066320431.1, WP_092829453.1, WP_092829455.1, WP_092829457.1, WP_092829459.1, WP_092829461.1, WP_092826171.1, WP_092828552.1, WP_092828049.1, WP_092828051.1, WP_092828053.1, WP_092828055.1, WP_092824366.1, WP_092826314.1, WP_092828867.1

Subsystem: Transport